MapMan bin: Lipid metabolism > lipid degradation > phospholipase activities > phospholipase A2 activities > phospholipase A2 (pPLA2-II)
Species: Vanilla planifolia
Database: MapMan bin assignment (PLAZA 5.0)
Identifier: 5.7.2.2.3
Parent bin: Lipid metabolism > lipid degradation > phospholipase activities > phospholipase A2 activities

Genes assigned to this bin (3):
- HPP92_004083
- HPP92_027227
- HPP92_004107
